Organism: Thiorhodovibrio frisius. Proteins placed by automatic annotation (unreviewed entries).

Sub-pathway: CO(2) and NH(3) from urea (urease route)
Step 1 of 1: urease (EC 3.5.1.5). Genes: ureC (Thi970DRAFT_04090, H8Z546)
  urea + 2 H2O + H(+) = hydrogencarbonate + 2 NH4(+) [RHEA:20557]

Pathway: urea degradation (nitrogen metabolism) in Thiorhodovibrio frisius.
